Organism: Mus musculus (translated from human by orthology)
Evidence: text mining, prediction, high-throughput screens or automatic expansion of pathway diagrams; not curated as such by hand

Text-mined or predicted regulation:
- Transcription factors without a cited paper, each regulates transcription of [this gene product]: Atf2, Batf, Crem, Ebf1, Foxm1, Hmbox1, Junb, Mef2a, Mef2c, Nfatc1, Pax5, Rbpj, Runx3, Smad5, Stat5a, Tbx21, Tcf3, Znf207, Znf639 [ReMap, DoRothEA confidence D]; Ctcf, E2f1, E2f4, Egr1, Ets1, Fos, Foxa1, Gata3, Hnf4a, Mitf, Prdm14, Spi1, Tfap2c, Znf263 [PAZAR, DoRothEA confidence D]; Hif1a [ARACNe-GTEx, HOCOMOCO, JASPAR, PAZAR, DoRothEA confidence B]; Runx1 [ARACNe-GTEx, PAZAR, DoRothEA confidence D]

Target: Agpat5
Identifier: Q9D1E8
Protein name: 1-acyl-sn-glycerol-3-phosphate acyltransferase epsilon